# Chromatin organisation > DNA methylation > RNA-directed DNA methylation (RdDM) pathway > DNA methylation accessory complex (DDR)

Organism: Zostera marina
Source: MapMan bin assignment (PLAZA 5.0)

Chromatin organisation > DNA methylation > RNA-directed DNA methylation (RdDM) pathway > DNA methylation accessory complex (DDR) > component DRD1 (1):
Zosma06g02210

Chromatin organisation > DNA methylation > RNA-directed DNA methylation (RdDM) pathway > DNA methylation accessory complex (DDR) > component DMS3 (1):
Zosma05g12490

Chromatin organisation > DNA methylation > RNA-directed DNA methylation (RdDM) pathway > DNA methylation accessory complex (DDR) > component RDM1 (1):
- Zosma01g11960

Identifier: 12.5.1.14
Parent bin: Chromatin organisation > DNA methylation > RNA-directed DNA methylation (RdDM) pathway
Child terms with annotated genes: Chromatin organisation > DNA methylation > RNA-directed DNA methylation (RdDM) pathway > DNA methylation accessory complex (DDR) > component DRD1 (1); Chromatin organisation > DNA methylation > RNA-directed DNA methylation (RdDM) pathway > DNA methylation accessory complex (DDR) > component DMS3 (1); Chromatin organisation > DNA methylation > RNA-directed DNA methylation (RdDM) pathway > DNA methylation accessory complex (DDR) > component RDM1 (1)
